# Taurine and hypotaurine metabolism - Flavobacterium keumense
KEGG pathway fke00430
Organism: Flavobacterium keumense (Prokaryotes > Bacteria > Bacteroidota > Flavobacterium)
The steps and any description are KEGG's general ones. This genome's genes are matched to them by orthology.
Only part of this genome's gene assignments is listed here.
Class: Metabolism > Metabolism of other amino acids

## Phosphate acetyltransferase-acetate kinase pathway, acetyl-CoA => acetate (module M00579, complete in this genome)
(1) Acetyl-CoA <=> Acetyl phosphate. Acetyl-CoA + Orthophosphate <=> CoA + Acetyl phosphate (R00230, EC 2.3.1.8). Catalysed by phosphate acetyltransferase: pta (MG292_07715).
(2) Acetyl phosphate <=> Acetate. ATP + Acetate <=> ADP + Acetyl phosphate (R00315, EC 2.7.2.1). Catalysed by acetate kinase: MG292_07720.

## Further reactions
  Taurine => 5-L-Glutamyl-taurine. (5-L-Glutamyl)-peptide + Taurine <=> Peptide + 5-L-Glutamyl-taurine (R01687, EC 2.3.2.2). Catalysed by gamma-glutamyltranspeptidase / glutathione hydrolase: ggt (MG292_10025).
  L-Alanine <=> Pyruvate. L-Alanine + NAD+ + H2O <=> Pyruvate + Ammonia + NADH + H+ (R00396, EC 1.4.1.1). Catalysed by alanine dehydrogenase: ald (MG292_00080), MG292_08835.

## Modules complete in this genome
  Phosphate acetyltransferase-acetate kinase pathway, acetyl-CoA => acetate (M00579)
